Siroheme biosynthesis in Streptococcus merionis

Class: Porphyrin-containing compound metabolism. Proteins placed by automatic annotation (unreviewed entries).

Sub-pathway: sirohydrochlorin from precorrin-2
Step 1 of 1: precorrin-2 dehydrogenase (EC 1.3.1.76). Genes: sirC (SAMEA4412692_00372, A0A239SMZ4)
  precorrin-2 + NAD(+) = sirohydrochlorin + NADH + 2 H(+) [RHEA:15613]
